Monobactam biosynthesis - Cystobacter fuscus
KEGG pathway cfus00261
Organism: Cystobacter fuscus (Prokaryotes > Bacteria > Myxococcota > Cystobacter)
Derived from the reference map by orthology, which does not show that the pathway is active here.
Class: Metabolism > Biosynthesis of other secondary metabolites

[Reactions]
* L-4-Hydroxyphenylglycine + L-Arginine + L-Serine => Nocardicin G. 5 ATP + 3 L-4-Hydroxyphenylglycine + L-Arginine + L-Serine + H2O <=> 5 AMP + 5 Diphosphate + Nocardicin G + L-4-Hydroxyphenylglycyl-L-arginine (R10880). Catalysed by MbtH protein: CYFUS_008525.
* L-Aspartate => 4-Phospho-L-aspartate. ATP + L-Aspartate <=> ADP + 4-Phospho-L-aspartate (R00480, EC 2.7.2.4). Catalysed by aspartate kinase: CYFUS_003161, CYFUS_004307, CYFUS_006411, CYFUS_006640, CYFUS_007182; bifunctional aspartokinase / homoserine dehydrogenase 1: CYFUS_004584.
* Sulfate => Adenylyl sulfate. ATP + Sulfate <=> Diphosphate + Adenylyl sulfate (R00529, EC 2.7.7.4). Catalysed by sulfate adenylyltransferase subunit 1: CYFUS_006199; sulfate adenylyltransferase subunit 2: CYFUS_006200.
* Pyruvate + L-Aspartate 4-semialdehyde => (2S,4S)-4-Hydroxy-2,3,4,5-tetrahydrodipicolinate. L-Aspartate 4-semialdehyde + Pyruvate <=> (2S,4S)-4-Hydroxy-2,3,4,5-tetrahydrodipicolinate + H2O (R10147, EC 4.3.3.7). Catalysed by 4-hydroxy-tetrahydrodipicolinate synthase: CYFUS_006704, CYFUS_008254.
* (2S,4S)-4-Hydroxy-2,3,4,5-tetrahydrodipicolinate => 2,3,4,5-Tetrahydrodipicolinate. 2,3,4,5-Tetrahydrodipicolinate + NAD+ + H2O <=> (2S,4S)-4-Hydroxy-2,3,4,5-tetrahydrodipicolinate + NADH + H+ (R04198, EC 1.17.1.8). Catalysed by 4-hydroxy-tetrahydrodipicolinate reductase: CYFUS_008253.
* (2S,4S)-4-Hydroxy-2,3,4,5-tetrahydrodipicolinate => 2,3,4,5-Tetrahydrodipicolinate. 2,3,4,5-Tetrahydrodipicolinate + NADP+ + H2O <=> (2S,4S)-4-Hydroxy-2,3,4,5-tetrahydrodipicolinate + NADPH + H+ (R04199, EC 1.17.1.8). Catalysed by 4-hydroxy-tetrahydrodipicolinate reductase: CYFUS_008253.
* L-Tyrosine + 4-Hydroxyphenylglyoxylate => L-4-Hydroxyphenylglycine + 3-(4-Hydroxyphenyl)pyruvate. 4-Hydroxyphenylglyoxylate + L-Tyrosine <=> L-4-Hydroxyphenylglycine + 3-(4-Hydroxyphenyl)pyruvate (R06626, EC 2.6.1.103). Catalysed by (S)-3,5-dihydroxyphenylglycine transaminase: CYFUS_001036, CYFUS_002910.
* 3-(4-Hydroxyphenyl)pyruvate => (S)-4-Hydroxymandelate. 3-(4-Hydroxyphenyl)pyruvate + Oxygen <=> (S)-4-Hydroxymandelate + CO2 (R06632, EC 1.13.11.46). Catalysed by 4-hydroxymandelate synthase: CYFUS_002913.
* (S)-4-Hydroxymandelate => 4-Hydroxyphenylglyoxylate. (S)-4-Hydroxymandelate + Oxygen <=> 4-Hydroxyphenylglyoxylate + Hydrogen peroxide (R06633, EC 1.1.3.46). Catalysed by 4-hydroxymandelate oxidase: CYFUS_002912, CYFUS_008761.

[Other genes on the map]
* CYFUS_002842: aspartate-semialdehyde dehydrogenase [K00133; EC 1.2.1.11]
* CYFUS_003160: aspartate-semialdehyde dehydrogenase [K00133; EC 1.2.1.11]
* CYFUS_006313: aspartate-semialdehyde dehydrogenase [K00133; EC 1.2.1.11]
